Biosynthesis of antibiotics in Komagataella phaffii GS115 (part 2 of 3)
Subsystem of ecModel_batch_improved (Yeast-Species-GEMs, ec_Komagataella_pastoris_GEM), a genome-scale metabolic model of Komagataella phaffii GS115. It holds 447 reactions and 180 genes.

161. phosphoglucosamine mutase (No1) (r_0890No1)
   alpha-D-glucosamine 1-phosphate + 9.4482e-05 prot_C4QW03 -> alpha-D-glucosamine 6-phosphate  (cytoplasm)
   Genes: PAS_chr1-1_0067

162. phosphofructokinase (arm) (arm_r_0886)
   ATP + D-fructose 6-phosphate -> pmet_r_0886  (cytoplasm)
   Genes: PAS_chr2-1_0402 or PAS_chr1-4_0047

163. phosphofructokinase (No1) (r_0886No1)
   pmet_r_0886 + 7.7809e-07 prot_Q92448 -> ADP + D-fructose 1,6-bisphosphate + H+  (cytoplasm)
   Genes: PAS_chr2-1_0402

164. fructose-bisphosphatase (No1) (r_0449No1)
   D-fructose 1,6-bisphosphate + H2O + 4.7322e-06 prot_C4R5T8 -> D-fructose 6-phosphate + phosphate  (cytoplasm)
   Genes: PAS_chr3_0868

165. glucose-6-phosphate isomerase (reversible) (No1) (r_0467_REVNo1)
   D-fructose 6-phosphate + 4.2735e-07 prot_C4R4L7 -> D-glucose 6-phosphate  (cytoplasm)
   Genes: PAS_chr3_0456

166. phosphoglucomutase (r_0888), EC 5.4.2.2
   D-glucose 6-phosphate -> D-glucose 1-phosphate  (cytoplasm)
   Genes: PAS_chr1-4_0264

167. phosphoglucomutase (reversible) (r_0888_REV), EC 5.4.2.2
   D-glucose 1-phosphate -> D-glucose 6-phosphate  (cytoplasm)
   Genes: PAS_chr1-4_0264

168. glucose-6-phosphate isomerase (No1) (r_0467No1)
   D-glucose 6-phosphate + 1.0046e-07 prot_C4R4L7 -> D-fructose 6-phosphate  (cytoplasm)
   Genes: PAS_chr3_0456

169. mannose-6-phosphate isomerase (reversible) (No1) (r_0723_REVNo1)
   D-fructose 6-phosphate + 1.9701e-06 prot_C4R6J6 -> D-mannose 6-phosphate  (cytoplasm)
   Genes: PAS_chr3_1115

170. mannose-6-phosphate isomerase (No1) (r_0723No1)
   D-mannose 6-phosphate + 1.1795e-08 prot_C4R6J6 -> D-fructose 6-phosphate  (cytoplasm)
   Genes: PAS_chr3_1115

171. transaldolase (reversible) (No1) (r_1048_REVNo1)
   D-erythrose 4-phosphate + D-fructose 6-phosphate + 1.213e-05 prot_C4R245 -> glyceraldehyde 3-phosphate + sedoheptulose 7-phosphate  (cytoplasm)
   Genes: PAS_chr2-2_0337

172. fructose-bisphosphate aldolase (reversible) (arm) (arm_r_0450_REV)
   dihydroxyacetone phosphate + glyceraldehyde 3-phosphate -> pmet_r_0450_REV  (cytoplasm)
   Genes: PAS_chr1-1_0072 or PAS_chr1-1_0319

173. fructose-bisphosphate aldolase (reversible) (No1) (r_0450_REVNo1)
   0.13889 prot_C4QW09 + pmet_r_0450_REV -> D-fructose 1,6-bisphosphate  (cytoplasm)
   Genes: PAS_chr1-1_0072

174. fructose-bisphosphate aldolase (arm) (arm_r_0450)
   D-fructose 1,6-bisphosphate -> pmet_r_0450  (cytoplasm)
   Genes: PAS_chr1-1_0072 or PAS_chr1-1_0319

175. fructose-bisphosphate aldolase (No1) (r_0450No1)
   4.3066e-06 prot_C4QW09 + pmet_r_0450 -> dihydroxyacetone phosphate + glyceraldehyde 3-phosphate  (cytoplasm)
   Genes: PAS_chr1-1_0072

176. triose-phosphate isomerase (No1) (r_1054No1)
   dihydroxyacetone phosphate + 3.4722e-07 prot_C4R626 -> glyceraldehyde 3-phosphate  (cytoplasm)
   Genes: PAS_chr3_0951

177. transketolase 1 (reversible) (arm) (arm_r_1049_REV)
   glyceraldehyde 3-phosphate + sedoheptulose 7-phosphate -> pmet_r_1049_REV  (cytoplasm)
   Genes: PAS_chr3_0834 or PAS_chr3_0834 or PAS_chr1-4_0150

178. transketolase 1 (reversible) (No1) (r_1049_REVNo1)
   2.2806e-06 prot_C4R5Q0 + pmet_r_1049_REV -> D-xylulose 5-phosphate + ribose-5-phosphate  (cytoplasm)
   Genes: PAS_chr3_0834

179. transketolase 1 (arm) (arm_r_1049)
   D-xylulose 5-phosphate + ribose-5-phosphate -> pmet_r_1049  (cytoplasm)
   Genes: PAS_chr3_0834 or PAS_chr3_0834 or PAS_chr1-4_0150

180. transketolase 1 (No1) (r_1049No1)
   pmet_r_1049 + 2.2806e-06 prot_C4R5Q0 -> glyceraldehyde 3-phosphate + sedoheptulose 7-phosphate  (cytoplasm)
   Genes: PAS_chr3_0834

181. transketolase 2 (reversible) (arm) (arm_r_1050_REV)
   D-fructose 6-phosphate + glyceraldehyde 3-phosphate -> pmet_r_1050_REV  (cytoplasm)
   Genes: PAS_chr3_0834 or PAS_chr3_0834 or PAS_chr1-4_0150

182. transketolase 2 (reversible) (No1) (r_1050_REVNo1)
   2.2806e-06 prot_C4R5Q0 + pmet_r_1050_REV -> D-erythrose 4-phosphate + D-xylulose 5-phosphate  (cytoplasm)
   Genes: PAS_chr3_0834

183. sedoheptulose 1,7-bisphosphate D-glyceraldehyde-3-phosphate-lyase (reversible) (arm) (arm_r_0990_REV)
   D-erythrose 4-phosphate + dihydroxyacetone phosphate -> pmet_r_0990_REV  (cytoplasm)
   Genes: PAS_chr1-1_0072 or PAS_chr1-1_0319

184. sedoheptulose 1,7-bisphosphate D-glyceraldehyde-3-phosphate-lyase (reversible) (No1) (r_0990_REVNo1)
   0.13889 prot_C4QW09 + pmet_r_0990_REV -> sedoheptulose 1,7-bisphosphate  (cytoplasm)
   Genes: PAS_chr1-1_0072

185. sedoheptulose bisphosphatase (r_2126), EC 3.1.3.37
   sedoheptulose 1,7-bisphosphate -> phosphate + sedoheptulose 7-phosphate  (cytoplasm)
   Genes: PAS_chr2-2_0177

186. phosphofructokinase (s7p) (arm) (arm_r_0887)
   ATP + sedoheptulose 7-phosphate -> pmet_r_0887  (cytoplasm)
   Genes: PAS_chr2-1_0402 or PAS_chr1-4_0047

187. phosphofructokinase (s7p) (No1) (r_0887No1)
   7.7809e-07 prot_Q92448 + pmet_r_0887 -> ADP + H+ + sedoheptulose 1,7-bisphosphate  (cytoplasm)
   Genes: PAS_chr2-1_0402

188. sedoheptulose 1,7-bisphosphate D-glyceraldehyde-3-phosphate-lyase (arm) (arm_r_0990)
   sedoheptulose 1,7-bisphosphate -> pmet_r_0990  (cytoplasm)
   Genes: PAS_chr1-1_0072 or PAS_chr1-1_0319

189. sedoheptulose 1,7-bisphosphate D-glyceraldehyde-3-phosphate-lyase (No1) (r_0990No1)
   0.092593 prot_C4QW09 + pmet_r_0990 -> D-erythrose 4-phosphate + dihydroxyacetone phosphate  (cytoplasm)
   Genes: PAS_chr1-1_0072

190. D-fructose 1-phosphate D-glyceraldehyde-3-phosphate-lyase (reversible) (arm) (arm_r_0322_REV)
   D-glyceraldehyde + dihydroxyacetone phosphate -> pmet_r_0322_REV  (cytoplasm)
   Genes: PAS_chr1-1_0072 or PAS_chr1-1_0319

191. D-fructose 1-phosphate D-glyceraldehyde-3-phosphate-lyase (reversible) (No1) (r_0322_REVNo1)
   0.13889 prot_C4QW09 + pmet_r_0322_REV -> D-fructose 1-phosphate  (cytoplasm)
   Genes: PAS_chr1-1_0072

192. D-fructose 1-phosphate D-glyceraldehyde-3-phosphate-lyase (arm) (arm_r_0322)
   D-fructose 1-phosphate -> pmet_r_0322  (cytoplasm)
   Genes: PAS_chr1-1_0072 or PAS_chr1-1_0319

193. D-fructose 1-phosphate D-glyceraldehyde-3-phosphate-lyase (No1) (r_0322No1)
   pmet_r_0322 + 4.5687e-05 prot_C4QW09 -> D-glyceraldehyde + dihydroxyacetone phosphate  (cytoplasm)
   Genes: PAS_chr1-1_0072

194. D-fructose 1-phosphate D-glyceraldehyde-3-phosphate-lyase (No2) (r_0322No2)
   pmet_r_0322 + 4.5687e-05 prot_C4QWS2 -> D-glyceraldehyde + dihydroxyacetone phosphate  (cytoplasm)
   Genes: PAS_chr1-1_0319

195. D-fructose 1-phosphate D-glyceraldehyde-3-phosphate-lyase (reversible) (No2) (r_0322_REVNo2)
   0.13889 prot_C4QWS2 + pmet_r_0322_REV -> D-fructose 1-phosphate  (cytoplasm)
   Genes: PAS_chr1-1_0319

196. sedoheptulose 1,7-bisphosphate D-glyceraldehyde-3-phosphate-lyase (No2) (r_0990No2)
   0.092593 prot_C4QWS2 + pmet_r_0990 -> D-erythrose 4-phosphate + dihydroxyacetone phosphate  (cytoplasm)
   Genes: PAS_chr1-1_0319

197. phosphofructokinase (s7p) (No2) (r_0887No2)
   7.7809e-07 prot_C4QXA5 + pmet_r_0887 -> ADP + H+ + sedoheptulose 1,7-bisphosphate  (cytoplasm)
   Genes: PAS_chr1-4_0047

198. sedoheptulose 1,7-bisphosphate D-glyceraldehyde-3-phosphate-lyase (reversible) (No2) (r_0990_REVNo2)
   0.13889 prot_C4QWS2 + pmet_r_0990_REV -> sedoheptulose 1,7-bisphosphate  (cytoplasm)
   Genes: PAS_chr1-1_0319

199. transketolase 2 (reversible) (No2) (r_1050_REVNo2)
   2.2806e-06 prot_C4QXK7 + pmet_r_1050_REV -> D-erythrose 4-phosphate + D-xylulose 5-phosphate  (cytoplasm)
   Genes: PAS_chr3_0834

200. triose-phosphate isomerase (reversible) (No1) (r_1054_REVNo1)
   glyceraldehyde 3-phosphate + 1.7944e-10 prot_C4R626 -> dihydroxyacetone phosphate  (cytoplasm)
   Genes: PAS_chr3_0951

201. transketolase 1 (No2) (r_1049No2)
   pmet_r_1049 + 2.2806e-06 prot_C4QXK7 -> glyceraldehyde 3-phosphate + sedoheptulose 7-phosphate  (cytoplasm)
   Genes: PAS_chr3_0834

202. ribose-5-phosphate isomerase (reversible) (No1) (r_0982_REVNo1)
   ribose-5-phosphate + 5.3419e-09 prot_C4R764 -> D-ribulose 5-phosphate  (cytoplasm)
   Genes: PAS_chr4_0213

203. transketolase 1 (reversible) (No2) (r_1049_REVNo2)
   2.2806e-06 prot_C4QXK7 + pmet_r_1049_REV -> D-xylulose 5-phosphate + ribose-5-phosphate  (cytoplasm)
   Genes: PAS_chr3_0834

204. fructose-bisphosphate aldolase (No2) (r_0450No2)
   4.3066e-06 prot_C4QWS2 + pmet_r_0450 -> dihydroxyacetone phosphate + glyceraldehyde 3-phosphate  (cytoplasm)
   Genes: PAS_chr1-1_0319

205. fructose-bisphosphate aldolase (reversible) (No2) (r_0450_REVNo2)
   0.13889 prot_C4QWS2 + pmet_r_0450_REV -> D-fructose 1,6-bisphosphate  (cytoplasm)
   Genes: PAS_chr1-1_0319

206. phosphomannomutase (reversible) (No1) (r_0902_REVNo1)
   D-mannose 6-phosphate + 2.0591e-06 prot_C4R306 -> D-mannose 1-phosphate  (cytoplasm)
   Genes: PAS_chr2-2_0053

207. phosphomannomutase (No1) (r_0902No1)
   D-mannose 1-phosphate + 6.3131e-05 prot_C4R306 -> D-mannose 6-phosphate  (cytoplasm)
   Genes: PAS_chr2-2_0053

208. myo-inositol-1-phosphate synthase (No1) (r_0758No1)
   D-glucose 6-phosphate + 1.462e-08 prot_C4R2U1 -> 1D-myo-inositol 1-phosphate  (cytoplasm)
   Genes: PAS_chr2-2_0111

209. UTP-glucose-1-phosphate uridylyltransferase (No1) (r_1084No1)
   D-glucose 1-phosphate + H+ + UTP + 2.9728e-06 prot_C4QVA9 -> diphosphate + UDP-D-glucose  (cytoplasm)
   Genes: PAS_chr1-3_0122

210. UDPglucose 4-epimerase (r_1070), EC 5.1.3.2, 5.1.3.3
   UDP-D-glucose -> UDP-D-galactose  (cytoplasm)
   Genes: Komagataella_pastoris@Seq_801

211. UDPglucose 4-epimerase (reversible) (r_1070_REV), EC 5.1.3.2, 5.1.3.3
   UDP-D-galactose -> UDP-D-glucose  (cytoplasm)
   Genes: Komagataella_pastoris@Seq_801

212. UTP-glucose-1-phosphate uridylyltransferase (reversible) (No1) (r_1084_REVNo1)
   diphosphate + UDP-D-glucose + 4.3745e-05 prot_C4QVA9 -> D-glucose 1-phosphate + H+ + UTP  (cytoplasm)
   Genes: PAS_chr1-3_0122

213. UDP-N-acetylglucosamine diphosphorylase (r_1069), EC 2.7.7.23
   H+ + N-acetyl-alpha-D-glucosamine 1-phosphate + UTP -> diphosphate + UDP-N-acetyl-alpha-D-glucosamine  (cytoplasm)
   Genes: PAS_chr3_0676

214. UDP-N-acetylglucosamine diphosphorylase (reversible) (r_1069_REV), EC 2.7.7.23
   diphosphate + UDP-N-acetyl-alpha-D-glucosamine -> H+ + N-acetyl-alpha-D-glucosamine 1-phosphate + UTP  (cytoplasm)
   Genes: PAS_chr3_0676

215. phosphoacetylglucosamine mutase (reversible) (No1) (r_0882_REVNo1)
   N-acetyl-alpha-D-glucosamine 1-phosphate + 9.4482e-05 prot_C4QW03 -> N-acetyl-D-glucosamine 6-phosphate  (cytoplasm)
   Genes: PAS_chr1-1_0067

216. phosphoacetylglucosamine mutase (No1) (r_0882No1)
   N-acetyl-D-glucosamine 6-phosphate + 9.4482e-05 prot_C4QW03 -> N-acetyl-alpha-D-glucosamine 1-phosphate  (cytoplasm)
   Genes: PAS_chr1-1_0067

217. mevalonate kinase (UTP) (No1) (r_0738No1)
   (R)-mevalonate + UTP + 1.9317e-06 prot_C4QVH7 -> (R)-5-phosphomevalonic acid + H+ + UDP  (cytoplasm)
   Genes: PAS_chr1-3_0187

218. phosphofructokinase (No2) (r_0886No2)
   pmet_r_0886 + 7.7809e-07 prot_C4QXA5 -> ADP + D-fructose 1,6-bisphosphate + H+  (cytoplasm)
   Genes: PAS_chr1-4_0047

219. transketolase 2 (No2) (r_1050No2)
   2.2806e-06 prot_C4QXK7 + pmet_r_1050 -> D-fructose 6-phosphate + glyceraldehyde 3-phosphate  (cytoplasm)
   Genes: PAS_chr3_0834

220. phosphoglycerate mutase (reversible) (No2) (r_0893_REVNo2)
   8.6806e-08 prot_C4R5P4 + pmet_r_0893_REV -> 3-phosphonato-D-glycerate(3-)  (cytoplasm)
   Genes: PAS_chr3_0826

221. aspartate transaminase (No2) (r_0216No2)
   pmet_r_0216 + 5.2411e-07 prot_C4QWE4 -> L-glutamate + oxaloacetate  (cytoplasm)
   Genes: PAS_chr1-1_0200

222. isocitrate dehydrogenase (NADP) (No2) (r_0659No2)
   pmet_r_0659 + 1.0893e-06 prot_C4R142 -> 2-oxoglutarate + CO2 + NADPH  (cytoplasm)
   Genes: PAS_chr2-1_0580

223. aldehyde dehydrogenase (2-methylbutanol, NAD) (arm) (arm_r_0166)
   2-methylbutanal + H+ + NADH -> pmet_r_0166  (cytoplasm)
   Genes: PAS_chr2-1_0472 or PAS_chr3_1028

224. aldehyde dehydrogenase (2-methylbutanol, NAD) (No1) (r_0166No1)
   pmet_r_0166 + 8.0515e-06 prot_C4R0S8 -> 2-methylbutanol + NAD  (cytoplasm)
   Genes: PAS_chr2-1_0472

225. aldehyde dehydrogenase (2-methylbutanol, NAD) (No2) (r_0166No2)
   pmet_r_0166 + 8.0515e-06 prot_C4R6A5 -> 2-methylbutanol + NAD  (cytoplasm)
   Genes: PAS_chr3_1028

226. L-aminoadipate-semialdehyde dehydrogenase (NADPH) (No1) (r_0678No1)
   ATP + H+ + L-2-aminoadipate + NADPH + 4.2088e-06 prot_C4QXL0 + 4.2088e-06 prot_C4R8Y7 -> AMP + diphosphate + L-allysine + NADP(+)  (cytoplasm)
   Genes: PAS_chr1-4_0153 and PAS_chr4_0793

227. phosphoserine phosphatase (L-serine) (r_0917), EC 3.1.3.3
   3-phospho-serine + H2O -> L-serine + phosphate  (cytoplasm)
   Genes: PAS_chr4_0285

228. phosphoribosylpyrophosphate amidotransferase (No1) (r_0915No1)
   H2O + L-glutamine + PRPP + 1.3355e-07 prot_C4QX34 -> 5-phosphoribosylamine + diphosphate + L-glutamate  (cytoplasm)
   Genes: PAS_chr1-1_0430

229. phosphoribosylpyrophosphate synthetase (No2) (r_0916No2)
   pmet_r_0916 + 0.00042088 prot_C4QVT6 + 0.00042088 prot_C4R3F6 -> AMP + H+ + PRPP  (cytoplasm)
   Genes: PAS_chr1-1_0006 and PAS_chr3_0062

230. phosphoribosylpyrophosphate synthetase (No3) (r_0916No3)
   pmet_r_0916 + 0.00042088 prot_C4QX40 + 0.00042088 prot_C4R2M4 -> AMP + H+ + PRPP  (cytoplasm)
   Genes: PAS_chr1-1_0436 and PAS_chr2-2_0174

231. S-adenosyl-methionine delta-24-sterol-c-methyltransferase (No1) (r_0986No1)
   S-adenosyl-L-methionine + zymosterol + 0.021368 prot_C4R4C9 -> fecosterol + H+ + S-adenosyl-L-homocysteine  (cytoplasm)
   Genes: PAS_chr3_0371

232. C-8 sterol isomerase (r_0243), EC 5.-.-.-
   fecosterol -> episterol  (cytoplasm)
   Genes: PAS_chr4_0198

233. C-5 sterol desaturase (r_0242), EC 1.14.19.20
   episterol + H+ + NADPH + oxygen -> ergosta-5,7,24(28)-trien-3beta-ol + 2 H2O + NADP(+)  (cytoplasm)
   Genes: PAS_chr1-4_0367

234. C-22 sterol desaturase (NADP) (r_0233), EC 1.14.19.41
   ergosta-5,7,24(28)-trien-3beta-ol + H+ + NADPH + oxygen -> ergosta-5,7,22,24(28)-tetraen-3beta-ol + 2 H2O + NADP(+)  (cytoplasm)
   Genes: PAS_chr3_0507

235. isopentenyl-diphosphate D-isomerase (No1) (r_0667No1)
   isopentenyl diphosphate + 9.2902e-09 prot_C4QYF6 -> prenyl diphosphate(3-)  (cytoplasm)
   Genes: PAS_chr1-4_0429

236. isopentenyl-diphosphate D-isomerase (reversible) (No1) (r_0667_REVNo1)
   prenyl diphosphate(3-) + 9.2902e-09 prot_C4QYF6 -> isopentenyl diphosphate  (cytoplasm)
   Genes: PAS_chr1-4_0429

237. mevalonate kinase (ctp) (No1) (r_0736No1)
   (R)-mevalonate + CTP + 1.9317e-06 prot_C4QVH7 -> (R)-5-phosphomevalonic acid + CDP + H+  (cytoplasm)
   Genes: PAS_chr1-3_0187

238. nucleoside diphosphate kinase (No1) (r_0795No1)
   ATP + CDP + 1.3323e-07 prot_C4R300 -> ADP + CTP  (cytoplasm)
   Genes: PAS_chr2-2_0059

239. mevalonate kinase (gtp) (No1) (r_0737No1)
   (R)-mevalonate + GTP + 1.9317e-06 prot_C4QVH7 -> (R)-5-phosphomevalonic acid + GDP + H+  (cytoplasm)
   Genes: PAS_chr1-3_0187

240. acetyl-CoA synthetase (No2) (r_0112No2)
   pmet_r_0112 + 2.9551e-08 prot_C4R1P7 -> acetyl-CoA + AMP + diphosphate  (cytoplasm)
   Genes: PAS_chr2-1_0767

241. aldehyde dehydrogenase (isoamyl alcohol, NAD) (arm) (arm_r_0179)
   3-methylbutanal + H+ + NADH -> pmet_r_0179  (cytoplasm)
   Genes: PAS_chr2-1_0472 or PAS_chr3_1028

242. aldehyde dehydrogenase (isoamyl alcohol, NAD) (No1) (r_0179No1)
   8.0515e-06 prot_C4R0S8 + pmet_r_0179 -> isoamylol + NAD  (cytoplasm)
   Genes: PAS_chr2-1_0472

243. aldehyde dehydrogenase (isoamyl alcohol, NAD) (No2) (r_0179No2)
   8.0515e-06 prot_C4R6A5 + pmet_r_0179 -> isoamylol + NAD  (cytoplasm)
   Genes: PAS_chr3_1028

244. 2-oxo-4-methyl-3-carboxypentanoate decarboxylation (r_0030), EC 2.6.1.42
   (2S)-2-isopropyl-3-oxosuccinate + H+ -> 4-methyl-2-oxopentanoate + CO2  (mitochondrion)
   Genes: PAS_chr4_0249

245. leucine transaminase (reversible) (r_0700_REV), EC 2.6.1.42
   4-methyl-2-oxopentanoate + L-glutamate -> 2-oxoglutarate + L-leucine  (mitochondrion)
   Genes: PAS_chr4_0249

246. isoleucine transaminase (r_0664), EC 2.6.1.42
   2-oxoglutarate + L-isoleucine -> (S)-3-methyl-2-oxopentanoate + L-glutamate  (mitochondrion)
   Genes: PAS_chr4_0249

247. isoleucine transaminase (reversible) (r_0664_REV), EC 2.6.1.42
   (S)-3-methyl-2-oxopentanoate + L-glutamate -> 2-oxoglutarate + L-isoleucine  (mitochondrion)
   Genes: PAS_chr4_0249

248. leucine transaminase (r_0700), EC 2.6.1.42
   2-oxoglutarate + L-leucine -> 4-methyl-2-oxopentanoate + L-glutamate  (mitochondrion)
   Genes: PAS_chr4_0249

249. ornithine transacetylase (r_0818), EC 2.3.1.1, 2.3.1.35
   L-glutamate + N(2)-acetyl-L-ornithine -> N-acetyl-L-glutamate + ornithine  (mitochondrion)
   Genes: PAS_chr3_1159

250. acetylglutamate kinase (No1) (r_0115No1)
   ATP [mitochondrion] + N-acetyl-L-glutamate [mitochondrion] + 1.4815e-06 prot_C4QZV1 [cytoplasm] -> ADP [mitochondrion] + N-acetyl-L-gamma-glutamyl phosphate [mitochondrion]
   Genes: PAS_chr2-1_0168

251. N-acetyl-g-glutamyl-phosphate reductase (No1) (r_0759No1)
   H+ [mitochondrion] + N-acetyl-L-gamma-glutamyl phosphate [mitochondrion] + NADPH [mitochondrion] + 1.4815e-06 prot_C4QZV1 [cytoplasm] -> 2-acetamido-5-oxopentanoate [mitochondrion] + NADP(+) [mitochondrion] + phosphate [mitochondrion]
   Genes: PAS_chr2-1_0168

252. acteylornithine transaminase (No1) (r_0118No1)
   2-acetamido-5-oxopentanoate [mitochondrion] + L-glutamate [mitochondrion] + 0.00017921 prot_C4R8H9 [cytoplasm] -> 2-oxoglutarate [mitochondrion] + N(2)-acetyl-L-ornithine [mitochondrion]
   Genes: PAS_chr4_0645

253. valine transaminase, mitochondiral (r_1088), EC 2.6.1.42
   2-oxoglutarate + L-valine -> 3-methyl-2-oxobutanoate + L-glutamate  (mitochondrion)
   Genes: PAS_chr4_0249

254. valine transaminase, mitochondiral (reversible) (r_1088_REV), EC 2.6.1.42
   3-methyl-2-oxobutanoate + L-glutamate -> 2-oxoglutarate + L-valine  (mitochondrion)
   Genes: PAS_chr4_0249

255. L-erythro-4-hydroxyglutamate:2-oxoglutarate aminotransferase (No1) (r_0682No1)
   2-oxoglutarate [mitochondrion] + erythro-4-hydroxy-L-glutamic acid [mitochondrion] + 8.6266e-07 prot_C4QWE4 [cytoplasm] -> 4-hydroxy-2-oxoglutarate [mitochondrion] + L-glutamate [mitochondrion]
   Genes: PAS_chr1-1_0200

256. aspartate transaminase (No1) (r_0217No1)
   L-glutamate [mitochondrion] + oxaloacetate [mitochondrion] + 4.1459e-07 prot_C4QWE4 [cytoplasm] -> 2-oxoglutarate [mitochondrion] + L-aspartate [mitochondrion]
   Genes: PAS_chr1-1_0200

257. oxoglutarate dehydrogenase (lipoamide) (No1) (r_0832No1)
   2-oxoglutarate [mitochondrion] + H+ [mitochondrion] + lipoamide [mitochondrion] + 4.2801e-07 prot_C4R312 [cytoplasm] + 4.2801e-07 prot_C4QV80 [cytoplasm] + 4.2801e-07 prot_C4QZL6 [cytoplasm] -> CO2 [mitochondrion] + S(8)-succinyldihydrolipoamide [mitochondrion]
   Genes: PAS_chr1-3_0094 and PAS_chr2-2_0048 and PAS_chr2-1_0089

258. oxoglutarate dehydrogenase (dihydrolipoamide S-succinyltransferase) (No1) (r_0831No1)
   CoA [mitochondrion] + S(8)-succinyldihydrolipoamide [mitochondrion] + 3.0899e-07 prot_C4R312 [cytoplasm] + 3.0899e-07 prot_C4QV80 [cytoplasm] + 3.0899e-07 prot_C4QZL6 [cytoplasm] -> dihydrolipoamide [mitochondrion] + succinyl-CoA [mitochondrion]
   Genes: PAS_chr1-3_0094 and PAS_chr2-2_0048 and PAS_chr2-1_0089

259. glycine-cleavage complex (lipoamide) (No1) (r_0505No1)
   dihydrolipoamide [mitochondrion] + NAD [mitochondrion] + 3.0899e-07 prot_C4R312 [cytoplasm] + 3.0899e-07 prot_C4QV80 [cytoplasm] + 3.0899e-07 prot_C4QZL6 [cytoplasm] -> H+ [mitochondrion] + lipoamide [mitochondrion] + NADH [mitochondrion]
   Genes: PAS_chr1-3_0094 and PAS_chr2-2_0048 and PAS_chr2-1_0089

260. glycine-cleavage complex (lipoamide) (No1) (r_0504No1)
   H+ [mitochondrion] + L-glycine [mitochondrion] + lipoamide [mitochondrion] + 4.2801e-07 prot_C4QZ66 [cytoplasm] + 4.2801e-07 prot_C4QZB1 [cytoplasm] + 4.2801e-07 prot_C4R312 [cytoplasm] -> CO2 [mitochondrion] + S(8)-aminomethyldihydrolipoamide [mitochondrion]
   Genes: PAS_FragB_0009 and PAS_chr2-2_0048 and PAS_FragB_0053

261. glycine-cleavage system (lipoamide) (No1) (r_0509No1)
   S(8)-aminomethyldihydrolipoamide [mitochondrion] + THF [mitochondrion] + 3.0899e-07 prot_C4QZ66 [cytoplasm] + 3.0899e-07 prot_C4QZB1 [cytoplasm] + 3.0899e-07 prot_C4R312 [cytoplasm] -> 5,10-methylenetetrahydrofolate [mitochondrion] + ammonium [mitochondrion] + dihydrolipoamide [mitochondrion]
   Genes: PAS_FragB_0009 and PAS_chr2-2_0048 and PAS_FragB_0053

262. glycine hydroxymethyltransferase (reversible) (arm) (arm_r_0503_REV)
   5,10-methylenetetrahydrofolate + H2O + L-glycine -> pmet_r_0503_REV  (mitochondrion)
   Genes: PAS_chr4_0415 or PAS_chr4_0587

263. glycine hydroxymethyltransferase (reversible) (No1) (r_0503_REVNo1)
   4.3403e-07 prot_C4R7T9 [cytoplasm] + pmet_r_0503_REV [mitochondrion] -> L-serine [mitochondrion] + THF [mitochondrion]
   Genes: PAS_chr4_0415

264. glycine hydroxymethyltransferase (arm) (arm_r_0503)
   L-serine + THF -> pmet_r_0503  (mitochondrion)
   Genes: PAS_chr4_0415 or PAS_chr4_0587

265. glycine hydroxymethyltransferase (No1) (r_0503No1)
   4.3403e-07 prot_C4R7T9 [cytoplasm] + pmet_r_0503 [mitochondrion] -> 5,10-methylenetetrahydrofolate [mitochondrion] + H2O [mitochondrion] + L-glycine [mitochondrion]
   Genes: PAS_chr4_0415

266. glycine cleavage system (No1) (r_0501No1)
   L-glycine [mitochondrion] + NAD [mitochondrion] + THF [mitochondrion] + 3.0899e-07 prot_C4QZ66 [cytoplasm] + 3.0899e-07 prot_C4QZB1 [cytoplasm] + 3.0899e-07 prot_C4R312 [cytoplasm] -> 5,10-methylenetetrahydrofolate [mitochondrion] + ammonium [mitochondrion] + CO2 [mitochondrion] + NADH [mitochondrion]
   Genes: PAS_FragB_0009 and PAS_chr2-2_0048 and PAS_FragB_0053

267. glycine-cleavage complex (lipoylprotein) (No1) (r_0506No1)
   H+ [mitochondrion] + L-glycine [mitochondrion] + lipoylprotein [mitochondrion] + 3.0899e-07 prot_C4QZ66 [cytoplasm] + 3.0899e-07 prot_C4QZB1 [cytoplasm] + 3.0899e-07 prot_C4R312 [cytoplasm] -> CO2 [mitochondrion] + S(8)-aminomethyldihydrolipoylprotein [mitochondrion]
   Genes: PAS_FragB_0009 and PAS_chr2-2_0048 and PAS_FragB_0053

268. glycine-cleavage complex (lipoylprotein) (No1) (r_0507No1)
   S(8)-aminomethyldihydrolipoylprotein [mitochondrion] + THF [mitochondrion] + 3.0899e-07 prot_C4QZ66 [cytoplasm] + 3.0899e-07 prot_C4QZB1 [cytoplasm] + 3.0899e-07 prot_C4R312 [cytoplasm] -> 5,10-methylenetetrahydrofolate [mitochondrion] + ammonium [mitochondrion] + dihydrolipoylprotein [mitochondrion]
   Genes: PAS_FragB_0009 and PAS_chr2-2_0048 and PAS_FragB_0053

269. glycine-cleavage complex (lipoylprotein) (No1) (r_0508No1)
   dihydrolipoylprotein [mitochondrion] + NAD [mitochondrion] + 3.0899e-07 prot_C4QZ66 [cytoplasm] + 3.0899e-07 prot_C4QZB1 [cytoplasm] + 3.0899e-07 prot_C4R312 [cytoplasm] -> H+ [mitochondrion] + lipoylprotein [mitochondrion] + NADH [mitochondrion]
   Genes: PAS_FragB_0009 and PAS_chr2-2_0048 and PAS_FragB_0053

270. glycine hydroxymethyltransferase (No2) (r_0503No2)
   4.3403e-07 prot_C4R8C2 [cytoplasm] + pmet_r_0503 [mitochondrion] -> 5,10-methylenetetrahydrofolate [mitochondrion] + H2O [mitochondrion] + L-glycine [mitochondrion]
   Genes: PAS_chr4_0587

271. glycine hydroxymethyltransferase (reversible) (No2) (r_0503_REVNo2)
   4.3403e-07 prot_C4R8C2 [cytoplasm] + pmet_r_0503_REV [mitochondrion] -> L-serine [mitochondrion] + THF [mitochondrion]
   Genes: PAS_chr4_0587

272. succinate-CoA ligase (ADP-forming) (No1) (r_1022No1)
   ADP [mitochondrion] + phosphate [mitochondrion] + succinyl-CoA [mitochondrion] + 1.382e-06 prot_C4R1X8 [cytoplasm] + 1.382e-06 prot_C4R5P6 [cytoplasm] -> ATP [mitochondrion] + CoA [mitochondrion] + succinate [mitochondrion]
   Genes: PAS_chr2-2_0407 and PAS_chr3_0831

273. succinate dehydrogenase (ubiquinone-6) (No1) (r_1021No1)
   succinate [mitochondrion] + ubiquinone-6 [mitochondrion] + 1.0684e-06 prot_C4QYL6 [cytoplasm] + 1.0684e-06 prot_C4R2A6 [cytoplasm] + 1.0684e-07 prot_C4R6J2 [cytoplasm] + 1.0684e-06 prot_C4R8S1 [cytoplasm] -> fumarate [mitochondrion] + ubiquinol-6 [mitochondrion]
   Genes: PAS_chr2-2_0283 and PAS_chr4_0733 and PAS_chr1-4_0487 and PAS_chr3_1111

274. fumarase (No1) (r_0451No1)
   fumarate [mitochondrion] + H2O [mitochondrion] + 2.4155e-07 prot_C4R559 [cytoplasm] -> (S)-malate [mitochondrion]
   Genes: PAS_chr3_0647

275. malate dehydrogenase (No1) (r_0713No1)
   (S)-malate [mitochondrion] + NAD [mitochondrion] + 2.4345e-07 prot_C4R024 [cytoplasm] -> H+ [mitochondrion] + NADH [mitochondrion] + oxaloacetate [mitochondrion]
   Genes: PAS_chr2-1_0238

276. citrate synthase (r_0300), EC 2.3.3.1
   acetyl-CoA + H2O + oxaloacetate -> citrate + CoA + H+  (mitochondrion)
   Genes: PAS_chr1-1_0475

277. citrate to cis-aconitate(3-) (arm) (arm_r_0302)
   citrate -> pmet_r_0302  (mitochondrion)
   Genes: PAS_chr1-3_0104 or PAS_chr3_0659

278. citrate to cis-aconitate(3-) (No1) (r_0302No1)
   5.2411e-06 prot_C4QV90 [cytoplasm] + pmet_r_0302 [mitochondrion] -> cis-aconitate [mitochondrion] + H2O [mitochondrion]
   Genes: PAS_chr1-3_0104

279. cis-aconitate(3-) to isocitrate (arm) (arm_r_0280)
   cis-aconitate + H2O -> pmet_r_0280  (mitochondrion)
   Genes: PAS_chr1-3_0104 or PAS_chr3_0659

280. cis-aconitate(3-) to isocitrate (No1) (r_0280No1)
   pmet_r_0280 [mitochondrion] + 5.3419e-06 prot_C4QV90 [cytoplasm] -> isocitrate [mitochondrion]
   Genes: PAS_chr1-3_0104

281. isocitrate dehydrogenase (NAD+) (r_0658), EC 1.1.1.41
   isocitrate + NAD -> 2-oxoglutarate + CO2 + NADH  (mitochondrion)
   Genes: PAS_chr4_0581 and PAS_chr2-1_0120

282. homocitrate synthase (arm) (arm_r_1838)
   2-oxoglutarate + acetyl-CoA + H2O -> pmet_r_1838  (mitochondrion)
   Genes: PAS_chr1-4_0423 or PAS_chr1-4_0421

283. homocitrate synthase (No1) (r_1838No1)
   5.4116e-05 prot_C4QYF0 [cytoplasm] + pmet_r_1838 [mitochondrion] -> CoA [mitochondrion] + H+ [mitochondrion] + homocitrate [mitochondrion]
   Genes: PAS_chr1-4_0423

284. 2-methylcitrate dehydratase (No1) (r_0027No1)
   homocitrate [mitochondrion] + 0.00011111 prot_C4R8Y9 [cytoplasm] -> but-1-ene-1,2,4-tricarboxylic acid [mitochondrion] + H2O [mitochondrion]
   Genes: PAS_chr4_0795

285. homoacontinate hydratase (arm) (arm_r_0542)
   but-1-ene-1,2,4-tricarboxylic acid + H2O -> pmet_r_0542  (mitochondrion)
   Genes: PAS_chr4_0795 or PAS_chr1-3_0104 or PAS_chr3_0659

286. homoacontinate hydratase (No1) (r_0542No1)
   0.00011111 prot_C4R8Y9 [cytoplasm] + pmet_r_0542 [mitochondrion] -> homoisocitrate [mitochondrion]
   Genes: PAS_chr4_0795

287. homoisocitrate dehydrogenase (r_0545), EC 1.1.1.87
   homoisocitrate + NAD -> 2-oxoadipic acid + CO2 + H+ + NADH  (mitochondrion)
   Genes: PAS_chr2-2_0168

288. homoacontinate hydratase (reversible) (arm) (arm_r_0542_REV)
   homoisocitrate -> pmet_r_0542_REV  (mitochondrion)
   Genes: PAS_chr4_0795 or PAS_chr1-3_0104 or PAS_chr3_0659

289. homoacontinate hydratase (reversible) (No1) (r_0542_REVNo1)
   0.00011111 prot_C4R8Y9 [cytoplasm] + pmet_r_0542_REV [mitochondrion] -> but-1-ene-1,2,4-tricarboxylic acid [mitochondrion] + H2O [mitochondrion]
   Genes: PAS_chr4_0795

290. 2-methylcitrate dehydratase (reversible) (No1) (r_0027_REVNo1)
   but-1-ene-1,2,4-tricarboxylic acid [mitochondrion] + H2O [mitochondrion] + 0.00011111 prot_C4R8Y9 [cytoplasm] -> homocitrate [mitochondrion]
   Genes: PAS_chr4_0795

291. homoacontinate hydratase (reversible) (No2) (r_0542_REVNo2)
   6.3131e-12 prot_C4QV90 [cytoplasm] + pmet_r_0542_REV [mitochondrion] -> but-1-ene-1,2,4-tricarboxylic acid [mitochondrion] + H2O [mitochondrion]
   Genes: PAS_chr1-3_0104

292. homoacontinate hydratase (reversible) (No3) (r_0542_REVNo3)
   6.3131e-11 prot_C4R570 [cytoplasm] + pmet_r_0542_REV [mitochondrion] -> but-1-ene-1,2,4-tricarboxylic acid [mitochondrion] + H2O [mitochondrion]
   Genes: PAS_chr3_0659

293. homoacontinate hydratase (No2) (r_0542No2)
   3.7037e-05 prot_C4QV90 [cytoplasm] + pmet_r_0542 [mitochondrion] -> homoisocitrate [mitochondrion]
   Genes: PAS_chr1-3_0104

294. homoacontinate hydratase (No3) (r_0542No3)
   0.00037037 prot_C4R570 [cytoplasm] + pmet_r_0542 [mitochondrion] -> homoisocitrate [mitochondrion]
   Genes: PAS_chr3_0659

295. homocitrate synthase (No2) (r_1838No2)
   5.4116e-05 prot_C4QYE7 [cytoplasm] + pmet_r_1838 [mitochondrion] -> CoA [mitochondrion] + H+ [mitochondrion] + homocitrate [mitochondrion]
   Genes: PAS_chr1-4_0421

296. isocitrate dehydrogenase (arm) (arm_r_2131)
   isocitrate + NADP(+) -> pmet_r_2131  (mitochondrion)
   Genes: PAS_chr1-1_0233 or PAS_chr2-1_0580

297. isocitrate dehydrogenase (No1) (r_2131No1)
   1.0893e-06 prot_C4QWH9 [cytoplasm] + pmet_r_2131 [mitochondrion] -> 2-oxoglutarate [mitochondrion] + CO2 [mitochondrion] + NADPH [mitochondrion]
   Genes: PAS_chr1-1_0233

298. isocitrate dehydrogenase (No2) (r_2131No2)
   1.0893e-06 prot_C4R142 [cytoplasm] + pmet_r_2131 [mitochondrion] -> 2-oxoglutarate [mitochondrion] + CO2 [mitochondrion] + NADPH [mitochondrion]
   Genes: PAS_chr2-1_0580

299. cis-aconitate(3-) to isocitrate (reversible) (arm) (arm_r_0280_REV)
   isocitrate -> pmet_r_0280_REV  (mitochondrion)
   Genes: PAS_chr1-3_0104 or PAS_chr3_0659

300. cis-aconitate(3-) to isocitrate (reversible) (No1) (r_0280_REVNo1)
   2.5253e-05 prot_C4QV90 [cytoplasm] + pmet_r_0280_REV [mitochondrion] -> cis-aconitate [mitochondrion] + H2O [mitochondrion]
   Genes: PAS_chr1-3_0104

301. citrate to cis-aconitate(3-) (reversible) (arm) (arm_r_0302_REV)
   cis-aconitate + H2O -> pmet_r_0302_REV  (mitochondrion)
   Genes: PAS_chr1-3_0104 or PAS_chr3_0659